# Nutrient uptake > transition metal homeostasis > uptake systems

Organism: Spirodela polyrhiza
Source: MapMan bin assignment (MapMan store resource 545)

Nutrient uptake > transition metal homeostasis > uptake systems > reduction-based strategy (6):
- spipo13g0036000
- spipo21g0042300
- spipo30g0000600
- spipo5g0008800
- spipo5g0047300
- spipo5g0047400

Nutrient uptake > transition metal homeostasis > uptake systems > chelation-based strategy (5):
- spipo13g0015500
- spipo18g0015300
- spipo26g0021000
- spipo3g0024100
- spipo3g0024200

Identifier: 25.4.1
Parent bin: Nutrient uptake > transition metal homeostasis
Child terms with annotated genes: Nutrient uptake > transition metal homeostasis > uptake systems > reduction-based strategy (6); Nutrient uptake > transition metal homeostasis > uptake systems > chelation-based strategy (5)
